One subsystem of EMBL GEMs Rhodopirellula islandica K833, a genome-scale metabolic model of Rhodopirellula islandica K833: 3 reactions and 2 genes.
The model file names no subsystems; reactions are grouped by the subsystem or pathway that their identifiers have in BiGG, VMH, KEGG or MetaCyc, so a group may be only a fragment of its pathway.

1. Allantoin transport in via proton symport
   Allantoin [extracellular space] + H+ [extracellular space] <-> Allantoin [cytosol] + H+ [cytosol]

2. Gnnuc, EC 3.2.2.8
   Guanosine + H2O -> Guanine + D-Ribose  (cytosol)
   Genes: WP_047812563.1

3. Nucleoside diphosphate kinase  ATPIDP, EC 2.7.4.6
   ATP + IDP -> ADP + ITP  (cytosol)
   Genes: WP_047813303.1

Subsystem: Purine metabolism